EMBL GEMs Fictibacillus macauensis ZFHKF 1: Transport
Organism: Fictibacillus macauensis ZFHKF 1
106 reactions and 109 genes.
The model file names no subsystems; reactions are grouped by the subsystem or pathway that their identifiers have in BiGG, VMH, KEGG or MetaCyc, so a group may be only a fragment of its pathway.

1. 2  hydroxymethyl phenol transport inout via proton symport
   H+ [extracellular space] + 2 Hydroxymethyl phenol [extracellular space] <-> H+ [cytosol] + 2 Hydroxymethyl phenol [cytosol]

2. 2 Phosphoglycolate transport inout via proton symport
   H+ [extracellular space] + 2-Phosphoglycolate [extracellular space] <-> 2-Phosphoglycolate [cytosol] + H+ [cytosol]

3. 3  AMP transport inout via proton symport
   3'-AMP [extracellular space] + H+ [extracellular space] <-> H+ [cytosol] + 3'-AMP [cytosol]

4. 3  CMP transport in via proton symport
   3'-cmp [extracellular space] + H+ [extracellular space] <-> H+ [cytosol] + 3'-cmp [cytosol]

5. Guanosine 3  phsophate transport inout via proton symport
   3'-GMP [extracellular space] + H+ [extracellular space] <-> H+ [cytosol] + 3'-GMP [cytosol]

6. 3  UMP transport in via proton symport
   3'-UMP [extracellular space] + H+ [extracellular space] <-> H+ [cytosol] + 3'-UMP [cytosol]

7. 5 Methylthio D ribose transport inout via proton symport
   5-Methylthio-D-ribose [extracellular space] + H+ [extracellular space] <-> 5-Methylthio-D-ribose [cytosol] + H+ [cytosol]

8. L arabinitol transport via passive diffusion
   L Arabinitol [extracellular space] <-> L Arabinitol [cytosol]

9. N-Acetyl-D-glucosamine transport via PEP:Pyr PTS
   Phosphoenolpyruvate [cytosol] + N-Acetyl-D-glucosamine [extracellular space] -> N-Acetyl-D-glucosamine 6-phosphate [cytosol] + Pyruvate [cytosol]
   Genes: WP_007202081.1 and WP_007202413.1 and WP_007202414.1

10. Acetoin transport via ABC system
   ATP [cytosol] + H2O [cytosol] + R Acetoin [extracellular space] -> ADP [cytosol] + H+ [cytosol] + Phosphate [cytosol] + R Acetoin [cytosol]

11. Agmatine/putrescine antiporter (periplasm)
   Putrescine [cytosol] + Agmatine [periplasm] <-> Agmatine [cytosol] + Putrescine [periplasm]
   Genes: WP_007200474.1

12. L-alanine transport via ABC system
   ATP [cytosol] + H2O [cytosol] + L-Alanine [extracellular space] -> ADP [cytosol] + L-Alanine [cytosol] + H+ [cytosol] + Phosphate [cytosol]
   Genes: WP_007202821.1 and WP_007202822.1 and WP_007202823.1 and WP_007202824.1 and WP_007202825.1

13. L-arabinose transport via proton symport
   L-Arabinose [extracellular space] + H+ [extracellular space] <-> L-Arabinose [cytosol] + H+ [cytosol]
   Genes: WP_007200250.1

14. Arbutin transport via PEPPyr PTS
   Phosphoenolpyruvate [cytosol] + Arbutin [extracellular space] -> Arbutin 6-phosphate [cytosol] + Pyruvate [cytosol]

15. Beta Alanine transport in via proton symport
   Beta-Alanine [extracellular space] + H+ [extracellular space] -> Beta-Alanine [cytosol] + H+ [cytosol]
   Genes: WP_007200152.1

16. Cadmium transport out via ABC system, EC 3.6.3.46
   ATP [cytosol] + Cadmium [cytosol] + H2O [cytosol] -> ADP [cytosol] + H+ [cytosol] + Phosphate [cytosol] + Cadmium [extracellular space]
   Genes: WP_007201254.1 or WP_083841973.1

17. Cadminum transport out via antiport
   Cadmium [cytosol] + H+ [extracellular space] + Potassium [extracellular space] -> H+ [cytosol] + Potassium [cytosol] + Cadmium [extracellular space]
   Genes: WP_007202155.1

18. Choline transport via ABC system
   ATP [cytosol] + H2O [cytosol] + Choline [extracellular space] -> ADP [cytosol] + Choline [cytosol] + H+ [cytosol] + Phosphate [cytosol]
   Genes: WP_007201168.1 and WP_007201762.1

19. Citrate transport in via Ni complex
   Citrate [extracellular space] + H+ [extracellular space] + Nickel [extracellular space] -> Citrate [cytosol] + H+ [cytosol] + Nickel [cytosol]

20. L-carnitine transport via ABC system
   ATP [cytosol] + H2O [cytosol] + L-Carnitine [extracellular space] -> ADP [cytosol] + L-Carnitine [cytosol] + H+ [cytosol] + Phosphate [cytosol]
   Genes: WP_007201168.1 and WP_007201762.1

21. Copper export via ATPase, EC 3.6.3.4
   ATP [cytosol] + Cu2+ [cytosol] + H2O [cytosol] -> ADP [cytosol] + H+ [cytosol] + Phosphate [cytosol] + Cu2+ [extracellular space]
   Genes: WP_007200621.1

22. Cytidine transport in via proton symport
   Cytidine [extracellular space] + H+ [extracellular space] -> Cytidine [cytosol] + H+ [cytosol]
   Genes: WP_007200593.1 or WP_007202866.1

23. D-alanine transport via proton symport
   D-Alanine [extracellular space] + H+ [extracellular space] <-> D-Alanine [cytosol] + H+ [cytosol]
   Genes: WP_007200180.1 or WP_007201156.1 or WP_007202806.1

24. Dextrin transport in via proton symport
   H+ [extracellular space] + Dextrin [extracellular space] -> H+ [cytosol] + Dextrin [cytosol]

25. Dipeptide transport via ABC system  cgly
   ATP [cytosol] + H2O [cytosol] + Cys-Gly [extracellular space] -> ADP [cytosol] + Cys-Gly [cytosol] + H+ [cytosol] + Phosphate [cytosol]
   Genes: WP_007203018.1 and WP_007203019.1 and WP_007203020.1 and WP_007203021.1

26. D-serine transport via proton symport
   H+ [extracellular space] + D-Serine [extracellular space] <-> H+ [cytosol] + D-Serine [cytosol]
   Genes: WP_007200180.1

27. Ethanolamine transport inout via proton symport
   Ethanolamine [extracellular space] + H+ [extracellular space] -> Ethanolamine [cytosol] + H+ [cytosol]
   Genes: WP_007200952.1

28. Iron (II) transport via ABC system
   ATP [cytosol] + H2O [cytosol] + Fe2+ [extracellular space] -> ADP [cytosol] + Fe2+ [cytosol] + H+ [cytosol] + Phosphate [cytosol]
   Genes: WP_007201902.1 or WP_007201903.1 or WP_007202228.1 or WP_007202348.1 or (WP_007201902.1 and WP_007201904.1)

29. Ferric iron uptake, plasma membrane
   Fe3+ [extracellular space] -> Fe3+ [cytosol]
   Genes: WP_007200476.1 and WP_007200477.1 and WP_007200478.1

30. Iron  III  dicitrate transport via ABC system
   ATP [cytosol] + H2O [cytosol] + 2 Citrate [extracellular space] + Fe3+ [extracellular space] -> ADP [cytosol] + 2 Citrate [cytosol] + Fe3+ [cytosol] + H+ [cytosol] + Phosphate [cytosol]
   Genes: WP_007201102.1 and WP_007201103.1 and WP_040340352.1

31. Fumarate reversible transport via symport
   Fumarate [extracellular space] + H+ [extracellular space] <-> Fumarate [cytosol] + H+ [cytosol]
   Genes: WP_007200969.1

32. Glucose-6-phosphate transport via phosphate antiport
   2 Phosphate [cytosol] + D-Glucose 6-phosphate [extracellular space] -> D-Glucose 6-phosphate [cytosol] + 2 Phosphate [extracellular space]
   Genes: WP_007202881.1

33. D galactose transport in via proton symport
   D-Galactose [extracellular space] + H+ [extracellular space] -> D-Galactose [cytosol] + H+ [cytosol]
   Genes: WP_007200250.1

34. Galactitol transport via PEP:Pyr PTS
   Phosphoenolpyruvate [cytosol] + Galactitol [extracellular space] -> Galactitol 1-phosphate [cytosol] + Pyruvate [cytosol]

35. D-galacturonate transport via proton symport, reversible
   D-Galacturonate [extracellular space] + H+ [extracellular space] <-> D-Galacturonate [cytosol] + H+ [cytosol]
   Genes: WP_007202161.1

36. D-glucosamine transport via PEP:Pyr PTS
   Phosphoenolpyruvate [cytosol] + D-Glucosamine [extracellular space] -> D-Glucosamine 6-phosphate [cytosol] + Pyruvate [cytosol]
   Genes: WP_007202413.1 and WP_007202414.1 and WP_007202791.1

37. D gluconate transport via proton symport
   H+ [extracellular space] + D Gluconate [extracellular space] -> H+ [cytosol] + D Gluconate [cytosol]

38. D-glucose transport via PEP:Pyr PTS
   Phosphoenolpyruvate [cytosol] + D-Glucose [extracellular space] -> D-Glucose 6-phosphate [cytosol] + Pyruvate [cytosol]
   Genes: WP_007202413.1 and WP_007202414.1 and WP_007202415.1

39. D-glucuronate transport via proton symport, reversible
   D-Glucuronate [extracellular space] + H+ [extracellular space] <-> D-Glucuronate [cytosol] + H+ [cytosol]
   Genes: WP_007202161.1

40. L-glutamine transport via ABC system, EC 3.6.3.21
   ATP [cytosol] + H2O [cytosol] + L-Glutamine [extracellular space] -> ADP [cytosol] + L-Glutamine [cytosol] + H+ [cytosol] + Phosphate [cytosol]
   Genes: (WP_007202910.1 and WP_007202911.1 and WP_040340598.1) or (WP_007201146.1 and WP_007201147.1 and WP_007201148.1 and WP_007201149.1)

41. L-glutamate transport via ABC system, EC 3.6.3.21
   ATP [cytosol] + H2O [cytosol] + L-Glutamate [extracellular space] -> ADP [cytosol] + L-Glutamate [cytosol] + H+ [cytosol] + Phosphate [cytosol]
   Genes: WP_007200297.1 and WP_040340598.1

42. L glutamate transport via proton symport  reversible
   L-Glutamate [extracellular space] + H+ [extracellular space] <-> L-Glutamate [cytosol] + H+ [cytosol]
   Genes: WP_007201921.1

43. Na+/glutamate symport
   L-Glutamate [extracellular space] + Sodium [extracellular space] -> L-Glutamate [cytosol] + Sodium [cytosol]
   Genes: WP_007201198.1 or WP_007201921.1

44. Glycerol 3 phosphate transport in via proton symport
   Glycerol 3-phosphate [extracellular space] + H+ [extracellular space] -> Glycerol 3-phosphate [cytosol] + H+ [cytosol]
   Genes: WP_007201442.1

45. Glycine betaine transport via ABC system
   ATP [cytosol] + H2O [cytosol] + Glycine betaine [extracellular space] -> ADP [cytosol] + Glycine betaine [cytosol] + H+ [cytosol] + Phosphate [cytosol]
   Genes: (WP_007200498.1 and WP_007200499.1) or (WP_007201168.1 and WP_007201762.1)

46. Glycine betaine transport via proton symport, reversible
   Glycine betaine [extracellular space] + H+ [extracellular space] <-> Glycine betaine [cytosol] + H+ [cytosol]

47. Glycerol-3-phosphate : phosphate antiporter
   Phosphate [cytosol] + Glycerol 3-phosphate [extracellular space] -> Glycerol 3-phosphate [cytosol] + Phosphate [extracellular space]
   Genes: WP_007201442.1

48. Glycerol transport via uniport (facilitated diffusion)
   Glycerol [extracellular space] -> Glycerol [cytosol]
   Genes: WP_083842094.1

49. Hexadecanoate transport via proton symport
   H+ [periplasm] + Hexadecanoate (n-C16:0) [periplasm] -> H+ [cytosol] + Hexadecanoate (n-C16:0) [cytosol]
   Genes: WP_007202765.1

50. Hexanesulfonate transport via ABC system
   ATP [cytosol] + H2O [cytosol] + Hexanesulfonate [extracellular space] -> ADP [cytosol] + H+ [cytosol] + Phosphate [cytosol] + Hexanesulfonate [cytosol]

51. L histidine reversible transport via proton symport
   H+ [extracellular space] + L-Histidine [extracellular space] <-> H+ [cytosol] + L-Histidine [cytosol]
   Genes: WP_007200474.1

52. Hydroquinone transport inout via proton symport
   H+ [extracellular space] + Hydroquinone [extracellular space] <-> H+ [cytosol] + Hydroquinone [cytosol]

53. Indoleacetaldehyde transport  extracellular
   Indole 3 acetaldehyde [cytosol] <-> Indole 3 acetaldehyde [extracellular space]

54. L-isoleucine transport via ABC system
   ATP [cytosol] + H2O [cytosol] + L-Isoleucine [extracellular space] -> ADP [cytosol] + H+ [cytosol] + L-Isoleucine [cytosol] + Phosphate [cytosol]
   Genes: WP_007202821.1 and WP_007202822.1 and WP_007202823.1 and WP_007202824.1 and WP_007202825.1

55. L isoleucine reversible transport via proton symport
   H+ [extracellular space] + L-Isoleucine [extracellular space] <-> H+ [cytosol] + L-Isoleucine [cytosol]
   Genes: WP_007203641.1

56. Inositol transport in via proton symport
   H+ [extracellular space] + Myo-Inositol [extracellular space] <-> H+ [cytosol] + Myo-Inositol [cytosol]
   Genes: WP_007200250.1

57. Potassium ABC transporter, EC 3.6.3.12
   ATP [cytosol] + H2O [cytosol] + Potassium [extracellular space] -> ADP [cytosol] + H+ [cytosol] + Potassium [cytosol] + Phosphate [cytosol]
   Genes: WP_007202112.1 and WP_007202113.1 and WP_040340502.1

58. Potassium transport via uniport (facilitated diffusion)
   Potassium [extracellular space] -> Potassium [cytosol]
   Genes: WP_007202131.1

59. L-leucine transport via ABC system
   ATP [cytosol] + H2O [cytosol] + L-Leucine [extracellular space] -> ADP [cytosol] + H+ [cytosol] + L-Leucine [cytosol] + Phosphate [cytosol]
   Genes: WP_007202821.1 and WP_007202822.1 and WP_007202823.1 and WP_007202824.1 and WP_007202825.1

60. L leucine reversible transport via proton symport
   H+ [extracellular space] + L-Leucine [extracellular space] <-> H+ [cytosol] + L-Leucine [cytosol]
   Genes: WP_007203641.1

61. L LACt3
   L-Lactate [cytosol] + H+ [extracellular space] -> H+ [cytosol] + L-Lactate [extracellular space]
   Genes: WP_007203334.1

62. L lysine transport out via proton antiport reversible
   L-Lysine [cytosol] + H+ [extracellular space] -> H+ [cytosol] + L-Lysine [extracellular space]
   Genes: WP_007200623.1

63. L malate reversible transport via proton symport
   H+ [extracellular space] + L-Malate [extracellular space] <-> H+ [cytosol] + L-Malate [cytosol]
   Genes: WP_007200969.1

64. Maltose transport via ABC system, EC 3.6.3.19
   ATP [cytosol] + H2O [cytosol] + Maltose [extracellular space] -> ADP [cytosol] + H+ [cytosol] + Maltose [cytosol] + Phosphate [cytosol]
   Genes: WP_007202983.1 and WP_007202985.1 and WP_040340623.1

65. MALTHPabc
   ATP [cytosol] + H2O [cytosol] + Maltoheptaose [extracellular space] -> ADP [cytosol] + H+ [cytosol] + Maltoheptaose [cytosol] + Phosphate [cytosol]

66. L-methionine transport via ABC system
   ATP [cytosol] + H2O [cytosol] + L-Methionine [extracellular space] -> ADP [cytosol] + H+ [cytosol] + L-Methionine [cytosol] + Phosphate [cytosol]
   Genes: (WP_007200664.1 and WP_007200665.1 and WP_007200666.1) or (WP_007201652.1 and WP_007201653.1 and WP_040340455.1)

67. L methionine S oxide transport via ABC system
   ATP [cytosol] + H2O [cytosol] + L Methionine S oxide [extracellular space] -> ADP [cytosol] + H+ [cytosol] + Phosphate [cytosol] + L Methionine S oxide [cytosol]
   Genes: WP_007200664.1 and WP_007200665.1 and WP_007200666.1

68. L methionine R oxide transport via ABC system
   ATP [cytosol] + H2O [cytosol] + L methionine R oxide [extracellular space] -> ADP [cytosol] + H+ [cytosol] + Phosphate [cytosol] + L methionine R oxide [cytosol]
   Genes: WP_007200664.1 and WP_007200665.1 and WP_007200666.1

69. Magnesium transport via ABC system, EC 3.6.3.2
   ATP [cytosol] + H2O [cytosol] + Magnesium [extracellular space] -> ADP [cytosol] + H+ [cytosol] + Magnesium [cytosol] + Phosphate [cytosol]
   Genes: WP_007201159.1

70. Magnesium transport in/out via permease (no H+)
   Magnesium [extracellular space] -> Magnesium [cytosol]
   Genes: WP_007201233.1 or WP_007201915.1 or WP_083841903.1

71. Manganese transport via ABC system, EC 3.6.3.35
   ATP [cytosol] + H2O [cytosol] + Mn2+ [extracellular space] -> ADP [cytosol] + H+ [cytosol] + Mn2+ [cytosol] + Phosphate [cytosol]
   Genes: WP_007201114.1 or (WP_007202208.1 and WP_007202209.1)

72. Manganese transport in via proton symport
   H+ [extracellular space] + Mn2+ [extracellular space] -> H+ [cytosol] + Mn2+ [cytosol]
   Genes: WP_007201304.1

73. Sodium proton antiporter (H:NA is 2)
   Sodium [cytosol] + 2 H+ [extracellular space] -> 2 H+ [cytosol] + Sodium [extracellular space]
   Genes: WP_007202154.1

74. Ammonia ireversible transport (periplasm)
   H+ [periplasm] + Ammonium [periplasm] -> H+ [cytosol] + Ammonium [cytosol]
   Genes: WP_007201011.1

75. Nitrate transport in via proton symport
   Nitrate [cytosol] + H+ [extracellular space] -> H+ [cytosol] + Nitrate [extracellular space]

76. O-antigen unit (O5) translocase
   H+ [periplasm] + Undecaprenyl diphosphate galactose-rhamnose-mannose-abequose-acetyl [cytosol] -> H+ [cytosol] + Undecaprenyl diphosphate galactose-rhamnose-mannose-abequose-acetyl [periplasm]

77. O-antigen unit (O5) translocase
   Undecaprenyl diphosphate galactose-rhamnose-mannose-abequose-acetyl [periplasm] -> Undecaprenyl diphosphate galactose-rhamnose-mannose-abequose-acetyl [extracellular space]

78. Octadecanoate transport via proton symport
   H+ [periplasm] + Octadecanoate (n-C18:0) [periplasm] -> H+ [cytosol] + Octadecanoate (n-C18:0) [cytosol]

79. Octadecenoate transport via proton symport
   H+ [periplasm] + Octadecenoate (n-C18:1) [periplasm] -> H+ [cytosol] + Octadecenoate (n-C18:1) [cytosol]

80. PACt2r
   H+ [extracellular space] + Phenylacetic acid [extracellular space] <-> H+ [cytosol] + Phenylacetic acid [cytosol]

81. Pdima translocase
   Phthiocerol dimycocerosate A (Mtb) [cytosol] -> Phthiocerol dimycocerosate A (Mtb) [extracellular space]

82. L phenylalanine reversible transport via proton symport
   H+ [extracellular space] + L-Phenylalanine [extracellular space] <-> H+ [cytosol] + L-Phenylalanine [cytosol]
   Genes: WP_007200474.1

83. Phosphate transport via ABC system, EC 3.6.3.27
   ATP [cytosol] + H2O [cytosol] + Phosphate [extracellular space] -> ADP [cytosol] + H+ [cytosol] + 2 Phosphate [cytosol]
   Genes: WP_007202191.1 and WP_007202193.1 and WP_007202194.1 and WP_007202195.1 and WP_050979740.1

84. Phosphate transport in/out via three Na+ symporter
   3 Sodium [extracellular space] + Phosphate [extracellular space] -> 3 Sodium [cytosol] + Phosphate [cytosol]
   Genes: WP_050979741.1

85. L-proline transport via ABC system
   ATP [cytosol] + H2O [cytosol] + L-Proline [extracellular space] -> ADP [cytosol] + H+ [cytosol] + Phosphate [cytosol] + L-Proline [cytosol]
   Genes: WP_007201168.1 and WP_007201762.1

86. Raffinose transport in via proton symport
   H+ [extracellular space] + Raffinose [extracellular space] -> H+ [cytosol] + Raffinose [cytosol]

87. Riboflavin transport in via proton symport
   H+ [extracellular space] + Riboflavin [extracellular space] -> H+ [cytosol] + Riboflavin [cytosol]
   Genes: WP_007202172.1

88. Salicin transport via PEP:Pyr PTS
   Phosphoenolpyruvate [cytosol] + Salicin [extracellular space] -> Pyruvate [cytosol] + Salicin 6-phosphate [cytosol]

89. L serine reversible transport via proton symport
   H+ [extracellular space] + L-Serine [extracellular space] <-> H+ [cytosol] + L-Serine [cytosol]
   Genes: WP_007200180.1

90. Spermidine transport via ABC system, EC 3.6.3.31
   ATP [cytosol] + H2O [cytosol] + Spermidine [extracellular space] -> ADP [cytosol] + H+ [cytosol] + Phosphate [cytosol] + Spermidine [cytosol]
   Genes: WP_007202092.1 and WP_007202093.1 and WP_007202094.1 and WP_007202095.1

91. Sulfur diffusion
   Sulfur [extracellular space] <-> Sulfur [cytosol]
   Genes: none (spontaneous)

92. Sucrose transport via PEP:Pyr PTS
   Phosphoenolpyruvate [cytosol] + Sucrose [extracellular space] -> Pyruvate [cytosol] + Sucrose 6-phosphate [cytosol]
   Genes: WP_007202083.1 and WP_007202413.1 and WP_007202414.1

93. Thymidine transport in via proton symport
   H+ [extracellular space] + Thymidine [extracellular space] -> H+ [cytosol] + Thymidine [cytosol]
   Genes: WP_007200593.1 or WP_007202866.1

94. L tryptophan reversible transport via proton symport
   H+ [extracellular space] + L-Tryptophan [extracellular space] <-> H+ [cytosol] + L-Tryptophan [cytosol]
   Genes: WP_007200474.1 or WP_007201782.1

95. L tyrosine reversible transport via proton symport
   H+ [extracellular space] + L-Tyrosine [extracellular space] <-> H+ [cytosol] + L-Tyrosine [cytosol]
   Genes: WP_007200474.1

96. Uracil transport in via proton symport
   H+ [extracellular space] + Uracil [extracellular space] -> H+ [cytosol] + Uracil [cytosol]
   Genes: WP_007202478.1 or WP_007202872.1

97. L-valine transport via ABC system
   ATP [cytosol] + H2O [cytosol] + L-Valine [extracellular space] -> ADP [cytosol] + H+ [cytosol] + Phosphate [cytosol] + L-Valine [cytosol]
   Genes: WP_007202821.1 and WP_007202822.1 and WP_007202823.1 and WP_007202824.1 and WP_007202825.1

98. L valine reversible transport via proton symport
   H+ [extracellular space] + L-Valine [extracellular space] <-> H+ [cytosol] + L-Valine [cytosol]
   Genes: WP_007203641.1

99. Xanthine transport in via proton symport
   H+ [extracellular space] + Xanthine [extracellular space] -> H+ [cytosol] + Xanthine [cytosol]
   Genes: WP_007201143.1

100. Calcium efflux  via ABC system, EC 3.6.3, 3.6.3.8
   ATP [cytosol] + Calcium [cytosol] + H2O [cytosol] -> ADP [cytosol] + H+ [cytosol] + Phosphate [cytosol] + Calcium [extracellular space]
   Genes: WP_007202489.1

101. Calcium transport inout via proton antiporter
   Calcium [cytosol] + H+ [extracellular space] <-> H+ [cytosol] + Calcium [extracellular space]
   Genes: WP_040340246.1

102. Citrate transport in via Ca complex
   Calcium [extracellular space] + Citrate [extracellular space] + H+ [extracellular space] -> Calcium [cytosol] + Citrate [cytosol] + H+ [cytosol]
   Genes: WP_007202827.1

103. Cobalt transport via ABC system
   ATP [cytosol] + H2O [cytosol] + Co2+ [extracellular space] -> ADP [cytosol] + Co2+ [cytosol] + H+ [cytosol] + Phosphate [cytosol]
   Genes: (WP_007203519.1 and WP_007203520.1 and WP_007203521.1) or (WP_007203766.1 and WP_007203767.1 and WP_007203768.1)

104. Cobalt (Co+2) transport via diffusion (extracellular to cytoplasm)
   Co2+ [cytosol] <-> Co2+ [extracellular space]
   Genes: WP_007201233.1

105. Zinc transport out via antiport
   Zinc [cytosol] + H+ [extracellular space] + Potassium [extracellular space] -> H+ [cytosol] + Potassium [cytosol] + Zinc [extracellular space]
   Genes: WP_007202155.1

106. Zinc transport via ABC system, EC 3.6.3.5
   ATP [cytosol] + H2O [cytosol] + Zinc [extracellular space] -> ADP [cytosol] + H+ [cytosol] + Phosphate [cytosol] + Zinc [cytosol]
   Genes: WP_007201114.1 or (WP_007202208.1 and WP_007202209.1)